Pathway: Inositol phosphate metabolism - Candidatus Nitrospira inopinata
KEGG pathway nio00562
Organism: Candidatus Nitrospira inopinata (Prokaryotes > Bacteria > Nitrospirota > Nitrospira)
The steps and any description are KEGG's general ones. This genome's genes are matched to them by orthology.
Class: Metabolism > Carbohydrate metabolism

Reactions:
1D-myo-Inositol 3-phosphate => myo-Inositol. 1D-myo-Inositol 3-phosphate + H2O <=> myo-Inositol + Orthophosphate (R01187, EC 3.1.3.25). Catalysed by myo-inositol-1(or 4)-monophosphatase: suhB (NITINOP_1445).
Inositol 1-phosphate => myo-Inositol. Inositol 1-phosphate + H2O <=> myo-Inositol + Orthophosphate (R01185, EC 3.1.3.25). Catalysed by myo-inositol-1(or 4)-monophosphatase: suhB.
Glycerone phosphate => D-Glyceraldehyde 3-phosphate. D-Glyceraldehyde 3-phosphate <=> Glycerone phosphate (R01015, EC 5.3.1.1). Catalysed by triosephosphate isomerase (TIM): tpiA (NITINOP_3159).
1D-myo-Inositol 3-phosphate => CDP-1L-myo-inositol. CTP + 1D-myo-Inositol 3-phosphate <=> Diphosphate + CDP-1L-myo-inositol (R09669, EC 2.7.7.74). Catalysed by 1L-myo-inositol 1-phosphate cytidylyltransferase / CDP-L-myo-inositol myo-inositolphosphotransferase: NITINOP_0313.
CDP-1L-myo-inositol + 1D-myo-Inositol 3-phosphate => Bis(1L-myo-inositol)-3,1'-phosphate 1-phosphate. CDP-1L-myo-inositol + 1D-myo-Inositol 3-phosphate <=> CMP + Bis(1L-myo-inositol)-3,1'-phosphate 1-phosphate (R09670, EC 2.7.8.34). Catalysed by 1L-myo-inositol 1-phosphate cytidylyltransferase / CDP-L-myo-inositol myo-inositolphosphotransferase: NITINOP_0313.
myo-Inositol 4-phosphate => myo-Inositol. myo-Inositol 4-phosphate + H2O <=> myo-Inositol + Orthophosphate (R01186, EC 3.1.3.25). Catalysed by myo-inositol-1(or 4)-monophosphatase: suhB.
